Valine, leucine, and isoleucine metabolism in Moorella thermoacetica ATCC 39073
Subsystem of EMBL GEMs Moorella thermoacetica ATCC 39073, a genome-scale metabolic model of Moorella thermoacetica ATCC 39073. It holds 14 reactions and 11 genes.
The model file names no subsystems; reactions are grouped by the subsystem or pathway that their identifiers have in BiGG, VMH, KEGG or MetaCyc, so a group may be only a fragment of its pathway.

- 2-Oxobutanoate + H+ + Pyruvate -> (S)-2-Aceto-2-hydroxybutanoate + CO2 in the cytosol. 2-aceto-2-hydroxybutanoate synthase (EC 2.2.1.6), encoded by (YP_429387.1 and YP_431086.1) or (YP_431086.1 and YP_431087.1).
- (S)-2-Aceto-2-hydroxybutanoate + H+ + NADPH <-> (R)-2,3-Dihydroxy-3-methylpentanoate + NADP+ in the cytosol. Ketol-acid reductoisomerase (2-Acetolactate) (EC 1.1.1.86), encoded by YP_430206.1.
- (R)-2,3-Dihydroxy-3-methylpentanoate -> (S)-3-Methyl-2-oxopentanoate + H2O in the cytosol. Dihydroxy-acid dehydratase (2,3-dihydroxy-3-methylpentanoate) (EC 4.2.1.9), encoded by YP_431089.1.
- 2-Oxoglutarate + L-Isoleucine <-> (S)-3-Methyl-2-oxopentanoate + L-Glutamate in the cytosol. Isoleucine transaminase (EC 2.6.1.42), encoded by YP_431090.1.
- 2-Oxoglutarate + L-Leucine <-> 4-Methyl-2-oxopentanoate + L-Glutamate in the cytosol. Leucine transaminase (EC 2.6.1.67), encoded by YP_431090.1.
- 2-Oxoglutarate + L-Valine <-> 3-Methyl-2-oxobutanoate + L-Glutamate in the cytosol. Valine transaminase (EC 2.6.1.6), encoded by YP_431090.1.
- 3-Methyl-2-oxobutanoate + Acetyl-CoA + H2O -> 3-Carboxy-3-hydroxy-4-methylpentanoate + CoA + H+ in the cytosol. 2-isopropylmalate synthase (EC 2.3.3.13), encoded by YP_431081.1 or YP_431085.1.
- 2-Isopropylmaleate + H2O <-> 3-Carboxy-3-hydroxy-4-methylpentanoate in the cytosol. 2-isopropylmalate hydratase (EC 4.2.1.33), encoded by YP_431083.1 and YP_431084.1.
- H+ + 2 Pyruvate -> (S)-2-Acetolactate + CO2 in the cytosol. Acetolactate synthase (EC 2.2.1.6), encoded by (YP_429387.1 and YP_431086.1) or (YP_431086.1 and YP_431087.1).
- (R)-2,3-Dihydroxy-3-methylbutanoate + NADP+ <-> (S)-2-Acetolactate + H+ + NADPH in the cytosol. Ketol-acid reductoisomerase (2,3-dihydroxy-3-methylbutanoate) (EC 1.1.1.86), encoded by YP_430206.1.
- (R)-2,3-Dihydroxy-3-methylbutanoate -> 3-Methyl-2-oxobutanoate + H2O in the cytosol. Dihydroxy-acid dehydratase (2,3-dihydroxy-3-methylbutanoate) (EC 4.2.1.9), encoded by YP_431089.1.
- 3-Carboxy-2-hydroxy-4-methylpentanoate + NAD+ -> 3-Carboxy-4-methyl-2-oxopentanoate + H+ + NADH in the cytosol. 3-isopropylmalate dehydrogenase (EC 1.1.1.85), encoded by YP_431082.1.
- 3-Carboxy-4-methyl-2-oxopentanoate + H+ -> 4-Methyl-2-oxopentanoate + CO2 in the cytosol. 2-Oxo-4-methyl-3-carboxypentanoate decarboxylation (EC 1.1.1.85), encoded by YP_431082.1 (can also be spontaneous).
- 3-Carboxy-2-hydroxy-4-methylpentanoate <-> 2-Isopropylmaleate + H2O in the cytosol. 3-isopropylmalate dehydratase (EC 4.2.1.33), encoded by YP_431083.1 and YP_431084.1.

Genes: YP_429387.1, YP_431086.1, YP_431087.1, YP_431089.1, YP_431090.1, YP_431082.1, YP_431083.1, YP_431084.1, YP_431081.1, YP_431085.1, YP_430206.1